EMBL GEMs Desulfosporosinus meridiei DSM 13257: Exchange and demand reactions
Organism: Desulfosporosinus meridiei DSM 13257
137 reactions.

Boundary reactions, extracellular space, both ways: H2O; H+; 2-Phosphoglycolate; L-Leucine; 3-Methylbutanoic acid; L-alanine-D-glutamate-meso-2,6-diaminoheptanedioate; 4-Aminobenzoate; 4-Hydroxy-benzyl alcohol; 4-Hydroxybenzoate; L-Alanine; Chloride; L-alanine-D-glutamate-meso-2,6-diaminoheptanedioate-D-alanine; Acetoacetate; Acetaldehyde; Acetate; Choline; Phosphate; Ammonium; Adenine; 2-Oxoglutarate; L-Malate; D-Alanyl-D-alanine; D-Alanine; L-Glutamine; Glycine; L-Serine; L-Threonine; L-Arginine; Allantoin; Cys-Gly; N-Acetyl-D-glucosamine(anhydrous)N-Acetylmuramic acid; Fe3+; L-Lysine; Ornithine; Arsenite; Arsenate; Potassium; L-Proline; Methanol; Butyrate (n-C4:0); Benzoate; Calcium; 1,5-Diaminopentane; Choline sulfate; Magnesium; Mn2+; Co2+; Zinc; Succinate; Formate; CO2; Carbon monoxide; P-Cresol; L-Carnitine; Cytosine; Cu2+; O2; L-Glutamate; 2-Dehydro-3-deoxy-D-gluconate; D-Lactate; D-Serine; D-Galacturonate; Ethanolamine; Ethanol; H2; Formaldehyde; Fe2+; Galactitol; Reduced glutathione; D-Glucuronate; Glycine betaine; Glycolate; Glycerol; Oxidized glutathione; Hydrogen peroxide; Guanine; Hydrogen sulfide; Protoheme; 4-Hydroxyphenylacetate; Hypoxanthine; Hexanoate (n-C6:0); Taurine; Isobutyrate; L-Isoleucine; Myo-Inositol; Lipoate; L-Lactate; Two linked disacharide pentapeptide murein units (uncrosslinked, middle of chain); Two disacharide linked murein units, pentapeptide crosslinked tetrapeptide (A2pm->D-ala) (middle of chain); Two disacharide linked murein units, pentapeptide corsslinked tripeptide (A2pm->A2pm) (middle of chain); Three linked disacharide pentapeptide murein units (uncrosslinked, middle of chain); Three disacharide linked murein units (pentapeptide crosslinked tetrapeptide (A2pm->D-ala) tetrapeptide corsslinked tetrapeptide (A2pm->D-ala)) (middle of chain); Two disacharide linked murein units, tetrapeptide corsslinked tetrapeptide (A2pm->D-ala) (middle of chain); Three disacharide linked murein units (tetrapeptide crosslinked tetrapeptide (A2pm->D-ala) & tetrapeptide corsslinked tetrapeptide (A2pm->D-ala)) (middle of chain); Two linked disacharide pentapeptide and tetrapeptide murein units (uncrosslinked, middle of chain); Two linked disacharide tetrapeptide murein units (uncrosslinked, middle of chain); Two linked disacharide tetrapeptide and tripeptide murein units (uncrosslinked, middle of chain); Two linked disacharide pentapeptide and tripeptide murein units (uncrosslinked, middle of chain); Melibiose; L-Methionine; Molybdate; Undecaprenyl-diphospho-N-acetylmuramoyl-(N-acetylglucosamine)-L-ala-D-glu-meso-2,6-diaminopimeloyl-D-ala-D-ala; Undecaprenyl diphosphate; Methanesulfonate; Nitrous oxide; Nitrogen; Nicotinate; Nitrite; Nitrate; Undecaprenyl diphosphate galactose-rhamnose-mannose-abequose-acetyl; Phenylacetic acid; Propionate (n-C3:0); L-Prolinylglycine; Putrescine; Pyruvate; Sulfate; L-Valine; Raffinose; Spermidine; Urea; D-Ribose; D-Sorbitol; Sulfite; Sulfur; Sucrose; Toluene; Thiosulfate; Undecaprenyl phosphate; Uracil; Xanthine; D-Xylose.

Boundary reactions, cytosol, leaves the system: 2-Octaprenyl-6-hydroxyphenol; 4-Hydroxy-benzyl alcohol; 5'-deoxyribose; Bis-molybdopterin guanine dinucleotide; Lipoate (protein bound); Siroheme.